Cationic antimicrobial peptide (CAMP) resistance - Xanthomonas tesorieronis
KEGG pathway xts01503
Organism: Xanthomonas tesorieronis (Prokaryotes > Bacteria > other Gammaproteobacteria > Xanthomonas)
Projected from a reference pathway through KEGG orthologs, so not all of it need apply to this organism.
Only part of this genome's gene assignments is listed here.
Class: Human Diseases > Drug resistance: antimicrobial

Interactions and regulation (reference wiring, genes placed by orthology)
- Key: -> activation, -| inhibition, => induced expression, =| repressed expression, --- binding, -+- dissociation, ..> indirect effect, -/- lost interaction, ... state change.
- AB3X08_07805 [acrA] --- AB3X08_05125 [acrB]/AB3X08_10885 [acrB]
- lpxA -> KDO2-lipid A

Genes
- lpxA (AB3X08_08170): UDP-N-acetylglucosamine acyltransferase [K00677; EC 2.3.1.129]
- AB3X08_07805: efflux RND transporter periplasmic adaptor subunit [K03585]
- AB3X08_15705: phosphoethanolamine transferase [K03760; EC 2.7.8.43]
- mprF (AB3X08_14645): phosphatidylglycerol lysyltransferase [K14205; EC 2.3.2.3]
- AB3X08_05125: efflux RND transporter permease subunit [K18138]
- AB3X08_10885: efflux RND transporter permease subunit [K18138]
